Glycerophospholipid metabolism in Domibacillus antri XD80
Subsystem of EMBL GEMs Domibacillus antri XD80, a genome-scale metabolic model of Domibacillus antri XD80. It holds 43 reactions and 9 genes.
The model file names no subsystems; reactions are grouped by the subsystem or pathway that their identifiers have in BiGG, VMH, KEGG or MetaCyc, so a group may be only a fragment of its pathway.

1. 2-acyl-glycerophospho-ethanolamine acyltransferase (n-C14:0) (2AGPEAT140)
   2-Acyl-sn-glycero-3-phosphoethanolamine (n-C14:0) + ATP + Tetradecanoate (n-C14:0) => AMP + Phosphatidylethanolamine (ditetradecanoyl, n-C14:0) + Diphosphate  (cytosol)

2. 2-acyl-glycerophospho-ethanolamine acyltransferase (n-C14:1) (2AGPEAT141)
   2-Acyl-sn-glycero-3-phosphoethanolamine (n-C14:1) + ATP + Tetradecenoate (n-C14:1) => AMP + Phosphatidylethanolamine (ditetradec-7-enoyl, n-C14:1) + Diphosphate  (cytosol)

3. 2-acyl-glycerophospho-ethanolamine acyltransferase (n-C16:0) (2AGPEAT160), EC 2.3.1.40
   2-Acyl-sn-glycero-3-phosphoethanolamine (n-C16:0) + ATP + Hexadecanoate (n-C16:0) => AMP + Phosphatidylethanolamine (dihexadecanoyl, n-C16:0) + Diphosphate  (cytosol)

4. 2-acyl-glycerophospho-ethanolamine acyltransferase (n-C18:1) (2AGPEAT181)
   2-Acyl-sn-glycero-3-phosphoethanolamine (n-C18:1) + ATP + Octadecenoate (n-C18:1) => AMP + Phosphatidylethanolamine (dioctadec-11-enoyl, n-C18:1) + Diphosphate  (cytosol)

5. Lysophospholipase L2 (2-acylglycerophosphotidate, n-C12:0) (LPLIPAL2A120), EC 3.1.1.5
   2-dodecanoyl-sn-glycerol 3-phosphate + H2O => Dodecanoate (n-C12:0) + Glycerol 3-phosphate + 2 H+  (cytosol)

6. 2-acyl-glycerophospho-ethanolamine acyltransferase (n-C12:0) (2AGPEAT120)
   2-Acyl-sn-glycero-3-phosphoethanolamine (n-C12:0) + ATP + Dodecanoate (n-C12:0) => AMP + Phosphatidylethanolamine (didodecanoyl, n-C12:0) + Diphosphate  (cytosol)

7. Glycerol-3-phosphate acyltransferase (C12:0) (G3PAT120), EC 2.3.1.15
   Dodecanoyl-ACP (n-C12:0ACP) + Glycerol 3-phosphate => 1-dodecanoyl-sn-glycerol 3-phosphate + Acyl carrier protein  (cytosol)
   Genes: WP_075398163.1

8. 1-tetradecanoyl-sn-glycerol 3-phosphate O-acyltransferase (n-C12:0) (AGPAT120), EC 2.3.1.51
   1-dodecanoyl-sn-glycerol 3-phosphate + Dodecanoyl-ACP (n-C12:0ACP) => Acyl carrier protein + 1,2-didodecanoyl-sn-glycerol 3-phosphate  (cytosol)
   Genes: WP_075397472.1

9. Glycerol-3-phosphate acyltransferase (C14:0) (G3PAT140), EC 2.3.1.15
   Glycerol 3-phosphate + Myristoyl-ACP (n-C14:0ACP) => 1-tetradecanoyl-sn-glycerol 3-phosphate + Acyl carrier protein  (cytosol)
   Genes: WP_075398163.1

10. 1-tetradecanoyl-sn-glycerol 3-phosphate O-acyltransferase (n-C14:0) (AGPAT140), EC 2.3.1.51
   1-tetradecanoyl-sn-glycerol 3-phosphate + Myristoyl-ACP (n-C14:0ACP) => Acyl carrier protein + 1,2-ditetradecanoyl-sn-glycerol 3-phosphate  (cytosol)
   Genes: WP_075397472.1

11. Glycerol-3-phosphate acyltransferase (C16:0) (G3PAT160), EC 2.3.1.15
   Glycerol 3-phosphate + Palmitoyl-ACP (n-C16:0ACP) => 1-hexadecanoyl-sn-glycerol 3-phosphate + Acyl carrier protein  (cytosol)
   Genes: WP_075398163.1 or WP_075399373.1

12. 1-hexadecanoyl-sn-glycerol 3-phosphate O-acyltransferase (n-C16:0) (AGPAT160), EC 2.3.1.51
   1-hexadecanoyl-sn-glycerol 3-phosphate + Palmitoyl-ACP (n-C16:0ACP) => Acyl carrier protein + 1,2-dihexadecanoyl-sn-glycerol 3-phosphate  (cytosol)
   Genes: WP_075397472.1 or WP_075397545.1

13. Glycerol-3-phosphate acyltransferase (C16:1) (G3PAT161), EC 2.3.1.15
   Glycerol 3-phosphate + Cis-hexadec-9-enoyl-[acyl-carrier protein] (n-C16:1) => 1-hexadec-9-enoyl-sn-glycerol 3-phosphate + Acyl carrier protein  (cytosol)
   Genes: WP_075398163.1 or WP_075399373.1

14. 1-hexadec-7-enoyl-sn-glycerol 3-phosphate O-acyltransferase (n-C16:1) (AGPAT161), EC 2.3.1.51
   1-hexadec-9-enoyl-sn-glycerol 3-phosphate + Cis-hexadec-9-enoyl-[acyl-carrier protein] (n-C16:1) => Acyl carrier protein + 1,2-dihexadec-9-enoyl-sn-glycerol 3-phosphate  (cytosol)
   Genes: WP_075397472.1 or WP_075397545.1

15. Glycerol-3-phosphate acyltransferase (C18:0) (G3PAT180), EC 2.3.1.15
   Glycerol 3-phosphate + Octadecanoyl-ACP (n-C18:0ACP) => 1-octadecanoyl-sn-glycerol 3-phosphate + Acyl carrier protein  (cytosol)
   Genes: WP_075398163.1 or WP_075399373.1

16. 1-octadecanoyl-sn-glycerol 3-phosphate O-acyltransferase (n-C18:0) (AGPAT180), EC 2.3.1.51
   1-octadecanoyl-sn-glycerol 3-phosphate + Octadecanoyl-ACP (n-C18:0ACP) => Acyl carrier protein + 1,2-dioctadecanoyl-sn-glycerol 3-phosphate  (cytosol)
   Genes: WP_075397472.1 or WP_075397545.1

17. CDP-diacylglycerol synthetase (n-C18:0) (DASYN180), EC 2.7.7.41
   CTP + H+ + 1,2-dioctadecanoyl-sn-glycerol 3-phosphate => CDP-1,2-dioctadecanoylglycerol + Diphosphate  (cytosol)
   Genes: WP_075398297.1

18. CDP-Diacylglycerol pyrophostatase (n-C18:0) (CDAPPA180), EC 3.6.1.26
   CDP-1,2-dioctadecanoylglycerol + H2O => CMP + 2 H+ + 1,2-dioctadecanoyl-sn-glycerol 3-phosphate  (cytosol)

19. Phosphatidylserine syntase (n-C18:0) (PSSA180), EC 2.7.8.8
   CDP-1,2-dioctadecanoylglycerol + L-Serine => CMP + H+ + Phosphatidylserine (dioctadecanoyl, n-C18:0)  (cytosol)

20. Phosphatidylserine decarboxylase (n-C18:0) (PSD180), EC 4.1.1.65
   H+ + Phosphatidylserine (dioctadecanoyl, n-C18:0) => CO2 + Phosphatidylethanolamine (dioctadecanoyl, n-C18:0)  (cytosol)

21. Glycerol-3-phosphate acyltransferase (C18:1) (G3PAT181), EC 2.3.1.15
   Glycerol 3-phosphate + Cis-octadec-11-enoyl-[acyl-carrier protein] (n-C18:1) => 1-octadec-11-enoyl-sn-glycerol 3-phosphate + Acyl carrier protein  (cytosol)
   Genes: WP_075398163.1 or WP_075399373.1

22. 1-octadec-7-enoyl-sn-glycerol 3-phosphate O-acyltransferase (n-C18:1) (AGPAT181), EC 2.3.1.51
   1-octadec-11-enoyl-sn-glycerol 3-phosphate + Cis-octadec-11-enoyl-[acyl-carrier protein] (n-C18:1) => Acyl carrier protein + 1,2-dioctadec-11-enoyl-sn-glycerol 3-phosphate  (cytosol)
   Genes: WP_075397472.1 or WP_075397545.1

23. Glycerol-3-phosphate dehydrogenase (NAD) (G3PD1), EC 1.1.1.94
   Glycerol 3-phosphate + Nicotinamide adenine dinucleotide <=> Dihydroxyacetone phosphate + H+ + Nicotinamide adenine dinucleotide - reduced  (cytosol)
   Genes: WP_075397541.1

24. Glycerol 3 phosphate dehydrogenase  menaquinone 7 (G3PD4)
   Glycerol 3-phosphate + Menaquinone 7 => Dihydroxyacetone phosphate + Menaquinol 7  (cytosol)
   Genes: WP_075399539.1

25. Lysophospholipase L2 (2-acylglycerophosphotidate, n-C16:1) (LPLIPAL2A161)
   2-hexadec-9-enoyl-sn-glycerol 3-phosphate + H2O => Glycerol 3-phosphate + 2 H+ + Hexadecenoate (n-C16:1)  (cytosol)

26. 2-acyl-glycerophospho-ethanolamine acyltransferase (n-C16:1) (2AGPEAT161)
   2-Acyl-sn-glycero-3-phosphoethanolamine (n-C16:1) + ATP + Hexadecenoate (n-C16:1) => AMP + Phosphatidylethanolamine (dihexadec-9enoyl, n-C16:1) + Diphosphate  (cytosol)

27. Lysophospholipase L2 (2-acylglycerophosphoethanolamine, n-C18:0) (LPLIPAL2E180), EC 3.1.1.5
   2-Acyl-sn-glycero-3-phosphoethanolamine (n-C18:0) + H2O => Sn-Glycero-3-phosphoethanolamine + H+ + Octadecanoate (n-C18:0)  (cytosol)
   Genes: WP_075399276.1

28. Glycerophosphodiester phosphodiesterase (Glycerophosphoethanolamine) (GPDDA2), EC 3.1.4.46
   Sn-Glycero-3-phosphoethanolamine + H2O => Ethanolamine + Glycerol 3-phosphate + H+  (cytosol)
   Genes: WP_075399159.1

29. Phospholipase A1 (phosphatidate, n-C12:0) (periplasm) (PLIPA1A120pp), EC 3.1.1.32
   H2O + 1,2-didodecanoyl-sn-glycerol 3-phosphate => 2-dodecanoyl-sn-glycerol 3-phosphate + Dodecanoate (n-C12:0)  (periplasm)

30. Phospholipase A1 (phosphatidate, n-C16:1) (periplasm) (PLIPA1A161pp)
   H2O + 1,2-dihexadec-9-enoyl-sn-glycerol 3-phosphate => 2-hexadec-9-enoyl-sn-glycerol 3-phosphate + Hexadecenoate (n-C16:1)  (periplasm)

31. Phospholipase A1 (phosphatidylethanolamine, n-C12:0) (periplasm) (PLIPA1E120pp)
   H2O + Phosphatidylethanolamine (didodecanoyl, n-C12:0) => 2-Acyl-sn-glycero-3-phosphoethanolamine (n-C12:0) + Dodecanoate (n-C12:0) + H+  (periplasm)

32. Phospholipase A1 (phosphatidylethanolamine, n-C14:0) (periplasm) (PLIPA1E140pp)
   H2O + Phosphatidylethanolamine (ditetradecanoyl, n-C14:0) => 2-Acyl-sn-glycero-3-phosphoethanolamine (n-C14:0) + H+ + Tetradecanoate (n-C14:0)  (periplasm)

33. Phospholipase A1 (phosphatidylethanolamine, n-C14:1) (periplasm) (PLIPA1E141pp)
   H2O + Phosphatidylethanolamine (ditetradec-7-enoyl, n-C14:1) => 2-Acyl-sn-glycero-3-phosphoethanolamine (n-C14:1) + H+ + Tetradecenoate (n-C14:1)  (periplasm)

34. Phospholipase A1 (phosphatidylethanolamine, n-C16:0) (periplasm) (PLIPA1E160pp), EC 3.1.1.32
   H2O + Phosphatidylethanolamine (dihexadecanoyl, n-C16:0) => 2-Acyl-sn-glycero-3-phosphoethanolamine (n-C16:0) + H+ + Hexadecanoate (n-C16:0)  (periplasm)

35. Phospholipase A1 (phosphatidylethanolamine, n-C16:1) (periplasm) (PLIPA1E161pp)
   H2O + Phosphatidylethanolamine (dihexadec-9enoyl, n-C16:1) => 2-Acyl-sn-glycero-3-phosphoethanolamine (n-C16:1) + H+ + Hexadecenoate (n-C16:1)  (periplasm)

36. Phospholipase A1 (phosphatidylethanolamine, n-C18:0) (periplasm) (PLIPA1E180pp), EC 3.1.1.32
   H2O + Phosphatidylethanolamine (dioctadecanoyl, n-C18:0) => 2-Acyl-sn-glycero-3-phosphoethanolamine (n-C18:0) + H+ + Octadecanoate (n-C18:0)  (periplasm)

37. Phospholipase A1 (phosphatidylethanolamine, n-C18:1) (periplasm) (PLIPA1E181pp)
   H2O + Phosphatidylethanolamine (dioctadec-11-enoyl, n-C18:1) => 2-Acyl-sn-glycero-3-phosphoethanolamine (n-C18:1) + H+ + Octadecenoate (n-C18:1)  (periplasm)

38. Phospholipase A2 (phosphatidate, n-C14:0) (periplasm) (PLIPA2A140pp), EC 3.1.1.4
   H2O + 1,2-ditetradecanoyl-sn-glycerol 3-phosphate => 1-tetradecanoyl-sn-glycerol 3-phosphate + H+ + Tetradecanoate (n-C14:0)  (periplasm)

39. Lysophospholipase L1 (2-acylglycerophosphotidate, n-C14:0) (periplasm) (LPLIPAL1A140pp), EC 3.1.1.5
   1-tetradecanoyl-sn-glycerol 3-phosphate + H2O => Glycerol 3-phosphate + H+ + Tetradecanoate (n-C14:0)  (periplasm)

40. Phospholipase A2 (phosphatidate, n-C16:0) (periplasm) (PLIPA2A160pp), EC 3.1.1.4
   H2O + 1,2-dihexadecanoyl-sn-glycerol 3-phosphate => 1-hexadecanoyl-sn-glycerol 3-phosphate + H+ + Hexadecanoate (n-C16:0)  (periplasm)

41. Lysophospholipase L1 (2-acylglycerophosphotidate, n-C16:0) (periplasm) (LPLIPAL1A160pp), EC 3.1.1.5
   1-hexadecanoyl-sn-glycerol 3-phosphate + H2O => Glycerol 3-phosphate + H+ + Hexadecanoate (n-C16:0)  (periplasm)

42. Phospholipase A2 (phosphatidate, n-C18:1) (periplasm) (PLIPA2A181pp)
   H2O + 1,2-dioctadec-11-enoyl-sn-glycerol 3-phosphate => 1-octadec-11-enoyl-sn-glycerol 3-phosphate + H+ + Octadecenoate (n-C18:1)  (periplasm)

43. Lysophospholipase L1 (2-acylglycerophosphotidate, n-C18:1) (periplasm) (LPLIPAL1A181pp)
   1-octadec-11-enoyl-sn-glycerol 3-phosphate + H2O => Glycerol 3-phosphate + H+ + Octadecenoate (n-C18:1)  (periplasm)